A KEGG organism pathway
Organism: Corynebacterium variabile (Prokaryotes > Bacteria > Actinomycetota > Corynebacterium)
Projected from a reference pathway through KEGG orthologs, so not all of it need apply to this organism.

## Genes
  CVAR_2242: N-acetylmuramoyl-L-alanine amidase [K01448; EC 3.5.1.28]
  CVAR_0981: putative secreted protein [K01448; EC 3.5.1.28]
  cwlM (CVAR_3027): putative hydrolase [K01448; EC 3.5.1.28]
  ppiA (CVAR_0056): peptidyl-prolyl cis-trans isomerase [K03767; EC 5.2.1.8]

Name of this pathway: Cationic antimicrobial peptide (CAMP) resistance - Corynebacterium variabile
KEGG pathway cva01503
Class: Human Diseases > Drug resistance: antimicrobial
